Entner-Doudoroff pathway in Ndongobacter massiliensis Marseille-P3170T

Genome GCF_900120375.1 (Tissierellia); 1 of 1 orthologous groups present.

- Eda, 2-keto-3-deoxy-6-phosphogluconate aldolase (COG0800; EC 4.1.2.14): BQ7385_RS02325 (WP_072514061.1, 218 aa)
  2-dehydro-3-deoxy-6-phospho-D-gluconate = D-glyceraldehyde 3-phosphate + pyruvate
